Clusters of the STRING functional association network
Organism: Brevibacterium linens

Mixed, incl. DNA negative supercoiling activity, and RecF/RecN/SMC, N-terminal: AOP51724.1, recF, AOP51726.1, gyrB, gyrA, AOP51729.1
Mostly uncharacterized, incl. Domain of unknown function (DUF202), and Biotinyl protein ligase (BPL) and lipoyl protein ligase (LPL), catalytic domain: AOP52074.1, AOP52075.1, AOP52076.1, AOP52407.1, AOP52408.1, AOP52409.1, AOP52653.1, AOP52666.1, AOP53038.1, AOP53039.1, AOP53040.1, AOP53041.1, AOP53042.1, AOP53043.1, AOP54252.1, AOP54253.1, AOP54339.1, AOP54340.1, AOP54341.1, AOP54342.1, AOP54343.1, AOP54344.1, AOP54345.1, AOP54346.1, AOP54348.1, AOP54351.1, AOP54352.1, AOP54894.1, AOP55211.1, AOP55212.1, AOP55213.1
Mostly uncharacterized, incl. Domain of unknown function (DUF202), and Biotinyl protein ligase (BPL) and lipoyl protein ligase (LPL), catalytic domain: AOP52407.1, AOP52408.1, AOP52409.1, AOP52653.1, AOP52666.1, AOP53038.1, AOP53039.1, AOP53040.1, AOP53041.1, AOP53042.1, AOP53043.1, AOP54252.1, AOP54253.1, AOP54339.1, AOP54340.1, AOP54341.1, AOP54342.1, AOP54343.1, AOP54344.1, AOP54345.1, AOP54346.1, AOP54348.1, AOP54351.1, AOP54352.1, AOP54894.1
Mixed, incl. Domain of unknown function (DUF202), and Membrane transport protein: AOP52407.1, AOP52408.1, AOP52409.1, AOP52653.1, AOP52666.1, AOP53038.1, AOP53039.1, AOP53040.1, AOP53041.1, AOP53042.1, AOP53043.1, AOP54252.1, AOP54253.1
Mixed, incl. HTTM, and Biotinyl protein ligase (BPL) and lipoyl protein ligase (LPL), catalytic domain: AOP52407.1, AOP52408.1, AOP52409.1, AOP52653.1, AOP52666.1, AOP53038.1
Domain of unknown function (DUF202), and Membrane transport protein: AOP53039.1, AOP53040.1, AOP53041.1, AOP53042.1, AOP53043.1
Mostly uncharacterized, incl. Vesicle, and Acid phosphatase homologues: AOP54339.1, AOP54340.1, AOP54341.1, AOP54342.1, AOP54343.1, AOP54344.1, AOP54345.1, AOP54346.1, AOP54348.1, AOP54351.1, AOP54352.1, AOP54894.1
Mixed, incl. Vesicle, and Histidine triad (HIT) protein: AOP54339.1, AOP54340.1, AOP54341.1, AOP54342.1, AOP54343.1, AOP54344.1, AOP54345.1
Mixed, incl. YjbR, and Asparaginase activity: AOP52074.1, AOP52075.1, AOP52076.1, AOP55211.1, AOP55212.1, AOP55213.1
Mostly uncharacterized, incl. Toluene degradation, and Protein dephosphorylation: AOP52175.1, AOP53033.1, AOP53034.1, AOP53035.1, AOP53036.1, AOP53037.1, AOP53135.1, AOP53351.1, AOP53352.1, AOP53353.1, AOP53354.1, AOP53355.1, AOP53356.1, AOP53647.1, AOP53648.1, AOP53831.1, AOP53834.1, AOP53835.1, AOP53836.1, AOP54542.1, AOP55303.1, AOP55304.1, AOP55306.1
Mostly uncharacterized, incl. Toluene degradation, and Polyphosphate kinase 2 (PPK2): AOP53033.1, AOP53034.1, AOP53035.1, AOP53036.1, AOP53037.1, AOP53351.1, AOP53352.1, AOP53353.1, AOP53354.1, AOP53355.1, AOP53356.1, AOP54542.1
Mixed, incl. ATP-NAD kinase N-terminal domain, and Interstrand cross-link repair: AOP53352.1, AOP53353.1, AOP53354.1, AOP53355.1, AOP53356.1
Mixed, incl. Toluene degradation, and Polyphosphate kinase 2 (PPK2): AOP53033.1, AOP53034.1, AOP53035.1, AOP53036.1, AOP53037.1
Mixed, incl. Protein dephosphorylation, and SURF1 family: AOP52175.1, AOP53135.1, AOP53647.1, AOP53648.1, AOP53831.1, AOP53834.1, AOP53835.1, AOP53836.1
Mixed, incl. Nitrotoluene degradation, and 4-phosphopantetheinyl transferase superfamily: AOP53362.1, AOP53363.1, AOP53367.1, AOP53368.1, AOP53369.1, AOP53737.1
Mixed, incl. Protein carrier chaperone, and RNA 5-end processing: AOP52587.1, rsmG, AOP55541.1, AOP55542.1, AOP55543.1, rpmH
Mixed, incl. Ribosomal protein S5 domain 2-type fold, and Ribonuclease E inhibitor RraA/RraA-like protein: AOP52156.1, AOP52157.1, AOP52472.1, AOP52725.1, radA, AOP52728.1, AOP53092.1, AOP53094.1, AOP53095.1, AOP53096.1, AOP53097.1, AOP54795.1
Mixed, incl. Ribonuclease E inhibitor RraA/RraA-like protein, and 1-aminocyclopropane-1-carboxylate deaminase/D-cysteine desulfhydrase: AOP52472.1, AOP53092.1, AOP53094.1, AOP53095.1, AOP53096.1, AOP53097.1, AOP54795.1
Mixed, incl. Subunit ChlI of Mg-chelatase, and Thiazole synthase activity: AOP52156.1, AOP52157.1, AOP52725.1, radA, AOP52728.1
Mixed, incl. Alanine catabolic process, and Phospholipid/glycerol acyltransferase: AOP53280.1, AOP53281.1, AOP53282.1, AOP53283.1, AOP53284.1, AOP53285.1, AOP53286.1, AOP53287.1, AOP53288.1, AOP53289.1
Mixed, incl. Phospholipid/glycerol acyltransferase, and RF-1 domain: AOP53284.1, AOP53285.1, AOP53286.1, AOP53287.1, AOP53288.1
Mixed, incl. L-methylmalonyl-CoA metabolic process, and DinB superfamily: AOP51742.1, AOP52025.1, AOP52130.1, AOP52142.1, AOP52143.1, AOP52320.1, AOP52335.1, AOP52414.1, AOP52415.1, AOP52416.1, AOP52417.1, AOP52418.1, AOP52419.1, AOP52838.1, AOP53044.1, AOP53059.1, AOP53303.1, AOP53304.1, AOP53341.1, AOP53342.1, AOP53494.1, AOP53798.1, AOP53799.1, AOP53801.1, uppP, AOP53803.1, AOP53804.1, AOP53805.1, AOP54077.1, AOP54078.1, AOP54825.1, AOP54871.1, AOP55225.1, AOP55226.1, AOP55450.1
Mixed, incl. L-methylmalonyl-CoA metabolic process, and DinB superfamily: AOP51742.1, AOP52025.1, AOP52130.1, AOP52142.1, AOP52143.1, AOP52320.1, AOP52335.1, AOP53044.1, AOP53059.1, AOP53303.1, AOP53304.1, AOP53341.1, AOP53342.1, AOP53494.1, AOP53798.1, AOP53799.1, AOP53801.1, uppP, AOP53803.1, AOP53804.1, AOP53805.1, AOP54077.1, AOP54078.1, AOP54825.1, AOP54871.1, AOP55225.1, AOP55226.1
Mixed, incl. L-methylmalonyl-CoA metabolic process, and DinB superfamily: AOP51742.1, AOP52025.1, AOP52130.1, AOP52142.1, AOP52143.1, AOP52320.1, AOP52335.1, AOP53044.1, AOP53059.1, AOP53303.1, AOP53304.1, AOP53341.1, AOP53342.1, AOP53494.1, AOP54077.1, AOP54078.1, AOP54825.1, AOP54871.1, AOP55225.1, AOP55226.1
Mixed, incl. DinB superfamily, and L-methylmalonyl-CoA metabolic process: AOP51742.1, AOP52025.1, AOP52130.1, AOP52320.1, AOP52335.1, AOP53044.1, AOP53059.1, AOP53303.1, AOP53304.1, AOP53341.1, AOP53342.1, AOP53494.1, AOP54871.1
DinB superfamily, and Protein of unknown function (DUF664): AOP52025.1, AOP52130.1, AOP52335.1, AOP53044.1, AOP53059.1, AOP53303.1
Mixed, incl. DSBA-like thioredoxin domain, and Protein of unknown function (DUF664): AOP51742.1, AOP52320.1, AOP53341.1, AOP53342.1, AOP53494.1
Mixed, incl. Phosphopantetheine, and Nitronate monooxygenase: AOP54077.1, AOP54078.1, AOP54825.1, AOP55225.1, AOP55226.1
Mixed, incl. Nuclear protein-containing complex, and Undecaprenyl-diphosphatase activity: AOP53798.1, AOP53799.1, AOP53801.1, uppP, AOP53803.1
AAA domain, and FtsK/SpoIIIE family: dnaA, AOP52671.1, AOP53701.1, AOP55538.1, AOP55539.1
Mixed, incl. Thiaminase activity, and Pantothenate kinase activity: AOP52414.1, AOP52415.1, AOP52416.1, AOP52417.1, AOP52418.1
Mostly uncharacterized, incl. Type 1 protein exporter, and Helix_turn_helix multiple antibiotic resistance protein: AOP51777.1, AOP51778.1, AOP51779.1, AOP51780.1, AOP51781.1, AOP51832.1, AOP51833.1, AOP51834.1, AOP51902.1, AOP51968.1, AOP51969.1, AOP52071.1, AOP52280.1, AOP52281.1, AOP52282.1, AOP54358.1, AOP54359.1, AOP54360.1, apt, AOP55033.1, AOP55064.1, AOP55194.1, AOP55195.1, AOP55196.1, AOP55490.1, AOP55491.1
Mostly uncharacterized, incl. Cell aggregation, and Methyltransferase domain: AOP51777.1, AOP51778.1, AOP51779.1, AOP51780.1, AOP51781.1, AOP51968.1, AOP51969.1, AOP52071.1, AOP52280.1, AOP52281.1, AOP52282.1, AOP55033.1, AOP55064.1
Mixed, incl. Cell aggregation, and Methyltransferase domain: AOP51780.1, AOP51781.1, AOP51968.1, AOP51969.1, AOP52071.1, AOP55033.1, AOP55064.1
Mixed, incl. Type 1 protein exporter, and AMP salvage: AOP51902.1, AOP54358.1, AOP54359.1, AOP54360.1, apt, AOP55490.1, AOP55491.1
Mixed, incl. Response of Mtb to phagocytosis, and Tryptophan catabolic process: AOP52801.1, AOP52883.1, AOP52899.1, AOP53218.1, AOP53503.1, AOP54210.1, AOP54211.1, AOP54354.1, AOP54680.1, AOP54929.1, AOP54930.1, AOP54950.1, AOP54951.1, AOP54952.1, AOP54953.1, AOP54954.1, kynA, AOP54956.1, AOP54957.1, AOP54959.1, AOP54960.1, AOP54961.1, AOP54962.1, AOP54963.1, kynU, AOP55422.1, AOP55476.1
Mixed, incl. Transmembrane secretion effector, and GDSL-like Lipase/Acylhydrolase family: AOP52801.1, AOP52883.1, AOP52899.1, AOP53218.1, AOP53503.1, AOP54210.1, AOP54211.1, AOP54354.1, AOP54680.1, AOP54929.1, AOP54930.1, AOP54950.1, AOP54951.1, AOP54952.1, AOP54953.1, AOP55422.1, AOP55476.1
Mixed, incl. Glycosyl transferase 4-like, and GDSL-like Lipase/Acylhydrolase family: AOP52801.1, AOP52883.1, AOP54680.1, AOP54929.1, AOP54930.1, AOP55476.1
Mostly uncharacterized, incl. Transglycosylase, and RNA 3-end processing: rplI, rpsR, AOP55524.1, rpsF, AOP55526.1, AOP55527.1, AOP55529.1, AOP55530.1, AOP55531.1, AOP55532.1, AOP55533.1
Transmembrane secretion effector, and Vesicle: AOP52899.1, AOP53218.1, AOP53503.1, AOP54354.1, AOP55422.1
